Organism: Xylanibacter ruminicola 23. Proteins placed by automatic annotation (unreviewed entries).

Sub-pathway: D-xylulose 5-phosphate from L-arabinose (bacterial route)
Step 1 of 3: L-arabinose isomerase (EC 5.3.1.4). Genes: araA (PRU_0420, D5EX27)
  beta-L-arabinopyranose = L-ribulose [RHEA:14821]

Pathway: L-arabinose degradation via L-ribulose (carbohydrate degradation) in Xylanibacter ruminicola 23.
